Menaquinone biosynthesis in Archaeoglobus fulgidus DSM 4304

Genome GCF_000008665.1 (Euryarchaeota); 5 of 12 orthologous groups present.

- MenH, 2-succinyl-6-hydroxy-2,4-cyclohexadiene-1-carboxylate synthase (COG0596; EC 4.2.99.20): AF_RS04385 (WP_010878366.1, 266 aa), AF_RS07755 (WP_010879034.1, 251 aa), AF_RS08580 (WP_143274445.1, 232 aa), AF_RS11770 (WP_010879825.1, 247 aa)
  5-enolpyruvoyl-6-hydroxy-2-succinyl-cyclohex-3-ene-1-carboxylate = (1R,6R)-6-hydroxy-2-succinyl-cyclohexa-2,4-diene-1-carboxylate + pyruvate
- MenE/FadK, O-succinylbenzoic acid-CoA ligase (COG0318; EC 6.2.1.26): AF_RS00440 (WP_010877603.1, 542 aa), AF_RS00975 (WP_010877707.1, 540 aa), AF_RS01315 (WP_010877773.1, 551 aa), AF_RS03410 (WP_052270505.1, 499 aa), AF_RS03490 (WP_010878190.1, 549 aa), AF_RS04260 (WP_010878343.1, 577 aa), AF_RS05215 (WP_048064321.1, 590 aa), AF_RS06370 (WP_010878756.1, 233 aa), AF_RS07610 (WP_010879007.1, 552 aa), AF_RS08910 (WP_010879268.1, 569 aa), AF_RS09330 (WP_010879349.1, 557 aa), AF_RS09705 (WP_010879425.1, 509 aa), AF_RS10225 (WP_010879525.1, 537 aa), AF_RS11935 (WP_010879854.1, 562 aa), AF_RS12360 (WP_143274377.1, 171 aa)
  2-succinylbenzoate + ATP + CoA = 2-succinylbenzoyl-CoA + AMP + diphosphate
- MenB, 1,4-dihydroxy-2-naphthoyl-CoA synthase (COG0447; EC 4.1.3.36): AF_RS06035 (WP_048064685.1, 274 aa)
  2-succinylbenzoyl-CoA + H(+) = 1,4-dihydroxy-2-naphthoyl-CoA + H2O
- MqnA, Chorismate dehydratase (COG1427; EC 4.2.1.151): AF_RS01980 (WP_048064224.1, 246 aa)
  chorismate = 3-[(1-carboxyvinyl)-oxy]benzoate + H2O
- MqnD, 1,4-dihydroxy-6-naphtoate synthase (COG2107; EC 4.1.-.-): AF_RS08570 (WP_010879200.1, 271 aa)
Not found in this genome: MenF (COG1169), MenD (COG1165), MenC (COG1441), FadM (COG0824), MenA (COG1575), Add (COG1816), MtnN (COG0775)
